Complex: Predicted complex MAGEB10-MAGEB18-MAGEB2-MAGEB4 and others
Organism: Homo sapiens
Complex Portal accession: CPX-13315

Components:
MAGEB2 (Melanoma-associated antigen B2, UniProt O15479)
MAGEB4 (Melanoma-associated antigen B4, UniProt O15481)
RPL10L (Ribosomal protein uL16-like, UniProt Q96L21)
MAGEB10 (Melanoma-associated antigen B10, UniProt Q96LZ2)
MAGEB18 (Melanoma-associated antigen B18, UniProt Q96M61)

hu.MAP: huMAP3_13369.1
Evidence: machine learning method evidence used in automatic assertion (ECO:0008004)